One subsystem of AGORA2 Nevskia ramosa DSM 11499, a genome-scale metabolic model of Nevskia ramosa DSM 11499, version 2.01: 3 reactions and 10 genes.
Reactions are grouped by the subsystem they have in other AGORA2 strains.

1. Superoxide Dismutase, EC 1.15.1.1
   2 H+ + 2 superoxide => Hydrogen peroxide + O2  (cytoplasm)
   Genes: g.207204.CDS.73 or g.207204.CDS.1797

2. hydrogen peroxide reductase (thioredoxin), EC 1.11.1.7
   Hydrogen peroxide + Reduced thioredoxin => 2 H2O + Oxidized thioredoxin  (cytoplasm)
   Genes: g.207204.CDS.2615 or g.207204.CDS.1113 or g.207204.CDS.461

3. Hydrogen-Peroxide:Hydrogen-Peroxide Oxidoreductase Ec:1.11.1.6
   2 Hydrogen peroxide => 2 H2O + O2  (cytoplasm)
   Genes: g.207204.CDS.901 or g.207204.CDS.1295 or g.207204.CDS.2121 or g.207204.CDS.2148 or g.207204.CDS.1587 or g.207204.CDS.1587 or g.207204.CDS.2121 or g.207204.CDS.2148 or g.207204.CDS.901 or g.207204.CDS.1295

Genes: g.207204.CDS.73, g.207204.CDS.1797, g.207204.CDS.2615, g.207204.CDS.1113, g.207204.CDS.461, g.207204.CDS.901, g.207204.CDS.1295, g.207204.CDS.2121, g.207204.CDS.2148, g.207204.CDS.1587

Subsystem: ROS detoxification